Fatty acid biosynthesis in Secundilactobacillus odoratitofui DSM 19909 = JCM 15043

Class: Lipid metabolism. Proteins placed by automatic annotation (unreviewed entries).

Member: beta-ketoacyl-[acyl-carrier-protein] synthase III (EC 2.3.1.180). Genes: fabH (FD04_GL000946, A0A0R1LY73)
  malonyl-[ACP] + acetyl-CoA + H(+) = 3-oxobutanoyl-[ACP] + CO2 + CoA [RHEA:12080]
Member: beta-ketoacyl-[acyl-carrier-protein] synthase I (EC 2.3.1.41); beta-ketoacyl-[acyl-carrier-protein] synthase II (EC 2.3.1.179). Genes: FD04_GL000951 (A0A0R1LQ62)
  a fatty acyl-[ACP] + malonyl-[ACP] + H(+) = a 3-oxoacyl-[ACP] + holo-[ACP] + CO2 [RHEA:22836]
  (9Z)-hexadecenoyl-[ACP] + malonyl-[ACP] + H(+) = 3-oxo-(11Z)-octadecenoyl-[ACP] + holo-[ACP] + CO2 [RHEA:55040]
Other members. Genes: acpP (FD04_GL000988, A0A0R1LQC0), acpP (FD04_GL000947, A0A0R1M067), FD04_GL000952 (A0A0R1M217)
